Pathway: Citrate cycle (TCA cycle) - Neokomagataea tanensis
KEGG pathway ntn00020
Organism: Neokomagataea tanensis (Prokaryotes > Bacteria > Alphaproteobacteria > Neokomagataea)
The steps and any description are KEGG's general ones. This genome's genes are matched to them by orthology.
Class: Metabolism > Carbohydrate metabolism

[Citrate cycle, first carbon oxidation, oxaloacetate => 2-oxoglutarate (module M00010, complete in this genome)]
1) Oxaloacetate + Acetyl-CoA <=> Citrate. Citrate + CoA <=> Acetyl-CoA + H2O + Oxaloacetate (R00351, EC 2.3.3.1). Catalysed by citrate synthase: D5366_02425.
2) Citrate <=> Isocitrate. Citrate <=> cis-Aconitate + H2O (R01325, EC 4.2.1.3). Catalysed by aconitate hydratase: acnA (D5366_04765). Then: Isocitrate <=> cis-Aconitate + H2O (R01900, EC 4.2.1.3). Catalysed by aconitate hydratase: acnA. Alternatively: Citrate <=> Isocitrate (R01324, EC 4.2.1.3). Catalysed by aconitate hydratase: acnA.
3) Isocitrate <=> 2-Oxoglutarate. Isocitrate + NAD+ <=> 2-Oxoglutarate + CO2 + NADH + H+ (R00709, EC 1.1.1.41). Catalysed by isocitrate dehydrogenase (NAD+): D5366_04760.

[Pyruvate oxidation, pyruvate => acetyl-CoA (module M00307, complete in this genome)]
1) Pyruvate + Thiamin diphosphate => 2-(alpha-Hydroxyethyl)thiamine diphosphate. Pyruvate + Thiamin diphosphate <=> 2-(alpha-Hydroxyethyl)thiamine diphosphate + CO2 (R00014, EC 1.2.4.1). Catalysed by pyruvate dehydrogenase E1 component subunit alpha: pdhA (D5366_10750); pyruvate dehydrogenase E1 component subunit beta: D5366_10755.
2) 2-(alpha-Hydroxyethyl)thiamine diphosphate + Enzyme N6-(lipoyl)lysine <=> [Dihydrolipoyllysine-residue acetyltransferase] S-acetyldihydrolipoyllysine + Thiamin diphosphate (R03270, EC 1.2.4.1). Catalysed by pyruvate dehydrogenase E1 component subunit alpha: pdhA; pyruvate dehydrogenase E1 component subunit beta: D5366_10755.
3) [Dihydrolipoyllysine-residue acetyltransferase] S-acetyldihydrolipoyllysine <=> Acetyl-CoA + Enzyme N6-(dihydrolipoyl)lysine. Acetyl-CoA + Enzyme N6-(dihydrolipoyl)lysine <=> CoA + [Dihydrolipoyllysine-residue acetyltransferase] S-acetyldihydrolipoyllysine (R02569, EC 2.3.1.12). Catalysed by pyruvate dehydrogenase E2 component (dihydrolipoyllysine-residue acetyltransferase): D5366_10760.
- Alternative to steps 1-3: Pyruvate => Acetyl-CoA. Pyruvate + CoA + NAD+ <=> Acetyl-CoA + CO2 + NADH + H+ (R00209, EC 1.2.1.104). Catalysed by pyruvate dehydrogenase E1 component subunit alpha: pdhA; pyruvate dehydrogenase E1 component subunit beta: D5366_10755; dihydrolipoyl dehydrogenase: lpdA (D5366_10765); pyruvate dehydrogenase E2 component (dihydrolipoyllysine-residue acetyltransferase): D5366_10760.
4) Enzyme N6-(dihydrolipoyl)lysine <=> Enzyme N6-(lipoyl)lysine. Enzyme N6-(dihydrolipoyl)lysine + NAD+ <=> Enzyme N6-(lipoyl)lysine + NADH + H+ (R07618, EC 1.8.1.4). Catalysed by dihydrolipoyl dehydrogenase: lpdA.

[Citrate cycle (TCA cycle, Krebs cycle) (module M00009, partly present)]
1) Acetyl-CoA + Oxaloacetate <=> Citrate. Reaction R00351 (D5366_02425), as in step 1 of module M00010.
2) Citrate <=> Isocitrate. Reaction R01325 (acnA), as in step 2 of module M00010. Then: Reaction R01900 (acnA), as in step 2 of module M00010. Alternatively: Reaction R01324 (acnA), as in step 2 of module M00010.
3) Isocitrate <=> 2-Oxoglutarate. Reaction R00709 (D5366_04760), as in step 3 of module M00010.
4) 2-Oxoglutarate + Enzyme N6-(lipoyl)lysine => [Dihydrolipoyllysine-residue succinyltransferase] S-succinyldihydrolipoyllysine. 2-Oxoglutarate + Thiamin diphosphate <=> 3-Carboxy-1-hydroxypropyl-ThPP + CO2 (R00621, EC 1.2.4.2). Catalysed by 2-oxoglutarate dehydrogenase E1 component: D5366_03990. Then: 3-Carboxy-1-hydroxypropyl-ThPP + Enzyme N6-(lipoyl)lysine <=> [Dihydrolipoyllysine-residue succinyltransferase] S-succinyldihydrolipoyllysine + Thiamin diphosphate (R03316, EC 1.2.4.2). Catalysed by 2-oxoglutarate dehydrogenase E1 component: D5366_03990. Alternatively: 2-Oxoglutarate + Enzyme N6-(lipoyl)lysine <=> [Dihydrolipoyllysine-residue succinyltransferase] S-succinyldihydrolipoyllysine + CO2 (R01700, EC 1.2.4.2). Catalysed by 2-oxoglutarate dehydrogenase E1 component: D5366_03990.
5) [Dihydrolipoyllysine-residue succinyltransferase] S-succinyldihydrolipoyllysine <=> Succinyl-CoA + Enzyme N6-(dihydrolipoyl)lysine. Succinyl-CoA + Enzyme N6-(dihydrolipoyl)lysine <=> CoA + [Dihydrolipoyllysine-residue succinyltransferase] S-succinyldihydrolipoyllysine (R02570, EC 2.3.1.61). Catalysed by 2-oxoglutarate dehydrogenase E2 component (dihydrolipoamide succinyltransferase): sucB (D5366_04300).
6) Enzyme N6-(dihydrolipoyl)lysine <=> Enzyme N6-(lipoyl)lysine. Reaction R07618 (lpdA), as in step 4 of module M00307.
7) Succinyl-CoA <=> Succinate. Reaction R00405 or R00432 or R00727 or R10343. No gene is listed for this step.
8) Succinate <=> Fumarate. Reaction R02164. No gene is listed for this step.
9) Fumarate <=> (S)-Malate. (S)-Malate <=> Fumarate + H2O (R01082, EC 4.2.1.2). Catalysed by fumarate hydratase, class II: D5366_02700.
10) (S)-Malate => Oxaloacetate. (S)-Malate + Quinone <=> Oxaloacetate + Hydroquinone (R00361, EC 1.1.5.4). Catalysed by malate dehydrogenase (quinone): mqo (D5366_08780).

[Modules complete in this genome]
- Citrate cycle, first carbon oxidation, oxaloacetate => 2-oxoglutarate (M00010)
- Pyruvate oxidation, pyruvate => acetyl-CoA (M00307)
